# CXCL13
Organism: Homo sapiens
Evidence: text mining, prediction, high-throughput screens or automatic expansion of pathway diagrams; not curated as such by hand
Identifier: O43927
Protein name: C-X-C motif chemokine 13

Text-mined or predicted regulation:
- JUN (Transcription factor Jun) induces transcription of CXCL13 [ExTRI; PMID 19671684]
- MYC (Myc proto-oncogene protein) induces transcription of CXCL13 [ExTRI; PMID 22330139]
- NFATC3 (Nuclear factor of activated T-cells, cytoplasmic 3) induces transcription of CXCL13 [ExTRI; PMID 19671684]
- Transcription factors without a cited paper, each regulates transcription of CXCL13: CTCF, ESR1, FOS, FOXA1, GATA3, HIF1A, HNF4A, MITF, STAT1, TFAP2C [PAZAR, DoRothEA confidence D]; DUX4 [HOCOMOCO, JASPAR, ReMap, DoRothEA confidence C]